Organism: Brassica rapa FPsc
Source: Brapa_FPscCyc table of 20180702 (computationally predicted pathway/genome database)

Steps:
1. prenyl diphosphate + 3-methylbut-3-en-1-yl diphosphate => geranyl diphosphate + diphosphate (EC 2.5.1.1)
   enzyme: geranyl diphosphate synthase, encoded by Brara.A00190, Brara.B03004, Brara.C03530, Brara.C03775, Brara.D01424, Brara.E02189, Brara.E02672, Brara.F03517, Brara.H01695, Brara.I01092, Brara.I04518, Brara.K00702, Brara.K01292
2. geranyl diphosphate + H2O => (3S)-linalool + diphosphate (EC 4.2.3.25)
   enzyme: (3S)-linalool synthase, encoded by Brara.I01492

Genes (14): Brara.A00190, Brara.B03004, Brara.C03530, Brara.C03775, Brara.D01424, Brara.E02189, Brara.E02672, Brara.F03517, Brara.H01695, Brara.I01092, Brara.I04518, Brara.K00702, Brara.K01292, Brara.I01492

Pathway name: (3S)-linalool biosynthesis

Identifier: PWY-7141
Synonyms: (S)-linalool biosynthesis; S-(+)-linalool biosynthesis
Pathway class: Aroma Compound Biosynthesis; Linalool Biosynthesis
Linked pathways: prenyl diphosphate -> mevalonate pathway I
Expected taxonomic range: Eukaryota
Expected taxonomic range: Eukaryota
References: PMID 15031409, 17440821, 15668008, 21488169, 11848932, 7864636, 20675444

Summary (from the reference record of this pathway):
General Background Linalool (3,7-dimethyl-1,6-octadien-3-ol), also spelt linaloöl) is an acyclic monoterpene alcohol with a pleasant fragrance associated with a diverse array of plants [PMID 7522061]. It is found in lavender, bergamot, jasmine, basil, rosemary, sage, star-anise, cinnamon, clove, nutmeg, coriander, cardamom, ginger, black pepper and mandarin, and is one of the three terpene compounds principally responsible for Muscat aroma. Linalool is a primary compound in floral scent research. Both enantiomeric forms, (3R)-linalool and (3S)-linalool, occur in nature. Linalool is involved as an attractant in plant interactions with pollinators, herbivores and parasitoids. It has also been shown to be induced by artificial wounding and by jasmonic acid [PMID 17440821]. The de novo synthesis of linalool has been demonstrated in floral tissues [PMID 17440821], barks and roots. Junipers, dicots and monocots emit linalool along with other monoterpenoids. Even though fungi typically do not produce monoterpenes, the de novo synthesis of linalool was demonstrate in some fungi, including the wine yeast strain, Saccharomyces cerevisiae M522, in the absence of grape derived precursors [PMID 15668008]. Recently, it has been demonstrated that linalool is a potent precursor for an advanced biofuel. It can be chemically converted to 1-methyl-cyclopent-2-enol and isobutylene. Dehydration of the alcohol gives rise to methylcyclopentadiene dimers which can be converted into a high density fuel [PMID 21488169]. About this Pathway This pathway naturally occurs in the plant Clarkia breweri, which produces a variety of terpenoids, with (3S)-linalool being a predominant one. GPP synthase (GPPS) catalyzes the synthesis of the C10 monoterpene geranyl diphosphate (GPP) from the C5 compounds isopentenyl diphosphate and dimethylallyl diphosphate [PMID 11848932]. A cDNA encoding the small subunit of the enzyme was isolated from Clarkia breweri and shown to have 45% amino acid sequence identity to the Mentha x piperita GPPS small subunit (GPPS.SSU) [PMID 15031409]. When the Clarkia breweri small subunit was coexpressed with the large subunit of GPPS from Mentha x piperita, it demonstrated geranyl diphosphate synthase activity in vitro [PMID 15031409]. The gene encoding the large subunit of the enzyme has not yet been isolated from Clarkia breweri. (3S)-linalool is produced in a single step from geranylpyrophosphate (GPP) by the monomeric enzyme EC 4.2.3.25, S-linalool synthase (LIS) [PMID 7864636]. LIS activity is detected only in floral tissues of the plant. The pathway was engineered in Saccharomyces cerevisiae to promote the production of (3S)-linalool for commercial purposes. The HMG genes were mutated in Saccharomyces cerevisiae to increase flux through the mevalonate pathway, giving rise to a higher yield of the precursor geranyl diphosphate. The Clarkia breweri Lis gene was simultaneously introduced to produce (S)-linalool synthase which led to enhanced synthesis of (3S)-linalool in yeast [PMID 20675444].
